One subsystem of Kluyveromyces_marxianus (Yeast-Species-GEMs, models), a genome-scale metabolic model of Kluyveromyces marxianus: 77 reactions and 10 genes.

1. acetyl-CoA C-acyltransferase (palmitoyl-CoA), EC 2.3.1.16
   3-oxooctadecanoyl-CoA + CoA => acetyl-CoA + palmitoyl-CoA  (peroxisome)
   Genes: POT1 [W0T6J0_KLUMD]

2. acyl-CoA oxidase (hexadecanoyl-CoA), EC 1.3.3.6
   oxygen + palmitoyl-CoA => hexadec-2-enoyl-CoA + hydrogen peroxide  (peroxisome)
   Genes: POX1 [W0T7C7_KLUMD]

3. peroxisomal acyl-CoA thioesterase, EC 3.1.2.2
   H2O + palmitoyl-CoA => CoA + H+ + palmitate  (peroxisome)
   Genes: TES1 [W0TCM8_KLUMD]

4. acetyl-CoA C-acyltransferase (tetracosanoyl-CoA), EC 2.3.1.16
   3-oxohexacosanoyl-CoA + CoA => acetyl-CoA + tetracosanoyl-CoA  (peroxisome)
   Genes: POT1 [W0T6J0_KLUMD]

5. acyl-CoA oxidase (tetracosanoyl-CoA), EC 1.3.3.6
   oxygen + tetracosanoyl-CoA => hydrogen peroxide + trans-tetracos-2-enoyl-CoA  (peroxisome)
   Genes: POX1 [W0T7C7_KLUMD]

6. acetyl-CoA C-acyltransferase (myristoyl-CoA), EC 2.3.1.16
   3-oxopalmitoyl-CoA + CoA => acetyl-CoA + myristoyl-CoA  (peroxisome)
   Genes: POT1 [W0T6J0_KLUMD]

7. acyl-CoA oxidase (tetradecanoyl-CoA), EC 1.3.3.6
   myristoyl-CoA + oxygen => hydrogen peroxide + trans-tetradec-2-enoyl-CoA  (peroxisome)
   Genes: POX1 [W0T7C7_KLUMD]

8. peroxisomal acyl-CoA thioesterase, EC 3.1.2.2
   H2O + myristoyl-CoA => CoA + H+ + myristate  (peroxisome)
   Genes: TES1 [W0TCM8_KLUMD]

9. acetyl-CoA C-acyltransferase (lauroyl-CoA), EC 2.3.1.16
   3-oxotetradecanoyl-CoA + CoA => acetyl-CoA + lauroyl-CoA  (peroxisome)
   Genes: POT1 [W0T6J0_KLUMD]

10. acyl-CoA oxidase (dodecanoyl-CoA), EC 1.3.3.6
   lauroyl-CoA + oxygen => hydrogen peroxide + trans-dodec-2-enoyl-CoA  (peroxisome)
   Genes: POX1 [W0T7C7_KLUMD]

11. peroxisomal acyl-CoA thioesterase, EC 3.1.2.2
   H2O + lauroyl-CoA => CoA + H+ + laurate  (peroxisome)
   Genes: TES1 [W0TCM8_KLUMD]

12. acetyl-CoA C-acyltransferase (octanoyl-CoA), EC 2.3.1.16
   3-oxodecanoyl-CoA + CoA => acetyl-CoA + octanoyl-CoA  (peroxisome)
   Genes: POT1 [W0T6J0_KLUMD]

13. peroxisomal acyl-CoA thioesterase, EC 3.1.2.2
   H2O + octanoyl-CoA => CoA + H+ + octanoate  (peroxisome)
   Genes: TES1 [W0TCM8_KLUMD]

14. acyl-CoA oxidase (octanoyl-CoA), EC 1.3.3.6
   octanoyl-CoA + oxygen => hydrogen peroxide + trans-oct-2-enoyl-CoA  (peroxisome)
   Genes: POX1 [W0T7C7_KLUMD]

15. acetyl-CoA C-acyltransferase (decanoyl-CoA), EC 2.3.1.16
   3-oxolauroyl-CoA + CoA => acetyl-CoA + decanoyl-CoA  (peroxisome)
   Genes: POT1 [W0T6J0_KLUMD]

16. acyl-CoA oxidase (decanoyl-CoA), EC 1.3.3.6
   decanoyl-CoA + oxygen => hydrogen peroxide + trans-dec-2-enoyl-CoA  (peroxisome)
   Genes: POX1 [W0T7C7_KLUMD]

17. peroxisomal acyl-CoA thioesterase, EC 3.1.2.2
   decanoyl-CoA + H2O => CoA + decanoate + H+  (peroxisome)
   Genes: TES1 [W0TCM8_KLUMD]

18. acyl-CoA oxidase (hexacosanoyl-CoA), EC 1.3.3.6
   hexacosanoyl-CoA + oxygen => hydrogen peroxide + trans-hexacos-2-enoyl-CoA  (peroxisome)
   Genes: POX1 [W0T7C7_KLUMD]

19. 3-oxoacyl-ACP reductase (3-hydroxybutanoyl-ACP), EC 1.1.1.100
   H+ + NADPH + acetoacetyl-ACP => NADP(+) + 3-hydroxybutanoyl-ACP  (mitochondrion)
   Genes: OAR1 [Kluyveromyces_marxianus@Seq_1186]

20. 3-oxoacyl-ACP reductase (3-hydroxyhexanoyl-ACP), EC 1.1.1.100
   H+ + NADPH + 3-oxo-hexanoyl-ACP => NADP(+) + 3-hydroxyhexanoyl-ACP  (mitochondrion)
   Genes: OAR1 [Kluyveromyces_marxianus@Seq_1186]

21. 3-oxoacyl-ACP reductase (3-hydroxyoctanoyl-ACP), EC 1.1.1.100
   H+ + NADPH + 3-oxo-octanoyl-ACP => NADP(+) + 3-hydroxyoctanoyl-ACP  (mitochondrion)
   Genes: OAR1 [Kluyveromyces_marxianus@Seq_1186]

22. B-ketoacyl-CoA reductase ((S)-3-hydroxytetradecanoyl-CoA), EC 1.1.1.330
   H+ + 3-oxotetradecanoyl-CoA + NADPH => NADP(+) + (S)-3-hydroxytetradecanoyl-CoA  (endoplasmic reticulum membrane)
   Genes: IFA38 [W0T7P9_KLUMD]

23. B-hydroxyacyl-CoA dehydratase (trans-tetradec-2-enoyl-CoA), EC 4.2.1.134
   (S)-3-hydroxytetradecanoyl-CoA <=> H2O + trans-tetradec-2-enoyl-CoA  (endoplasmic reticulum membrane)
   Genes: PHS1 [W0T8S9_KLUMD]

24. trans-2-enoyl-CoA reductase (n-C14:0CoA), EC 1.3.1.93
   H+ + NADPH + trans-tetradec-2-enoyl-CoA => myristoyl-CoA + NADP(+)  (endoplasmic reticulum membrane)
   Genes: TSC13 [W0T472_KLUMD]

25. B-ketoacyl-CoA reductase ((S)-3-hydroxypalmitoyl-CoA), EC 1.1.1.330
   H+ + 3-oxopalmitoyl-CoA + NADPH => NADP(+) + (S)-3-hydroxypalmitoyl-CoA  (endoplasmic reticulum membrane)
   Genes: IFA38 [W0T7P9_KLUMD]

26. B-hydroxyacyl-CoA dehydratase (trans-hexadec-2-enoyl-CoA), EC 4.2.1.134
   (S)-3-hydroxypalmitoyl-CoA <=> H2O + trans-hexadec-2-enoyl-CoA  (endoplasmic reticulum membrane)
   Genes: PHS1 [W0T8S9_KLUMD]

27. trans-2-enoyl-CoA reductase (n-C16:0CoA), EC 1.3.1.93
   H+ + NADPH + trans-hexadec-2-enoyl-CoA => palmitoyl-CoA + NADP(+)  (endoplasmic reticulum membrane)
   Genes: TSC13 [W0T472_KLUMD]

28. elongase II (3-oxooctadecanoyl-CoA), EC 2.3.1.199
   malonyl-CoA + H+ + palmitoyl-CoA => CO2 + CoA + 3-oxooctadecanoyl-CoA  (endoplasmic reticulum membrane)
   Genes: ELO2 [W0T4N5_KLUMD]

29. B-ketoacyl-CoA reductase (3-hydroxyoctadecanoyl-CoA), EC 1.1.1.330
   H+ + 3-oxooctadecanoyl-CoA + NADPH => NADP(+) + 3-hydroxyoctadecanoyl-CoA  (endoplasmic reticulum membrane)
   Genes: IFA38 [W0T7P9_KLUMD]

30. B-hydroxyacyl-CoA dehydratase (trans-octadec-2-enoyl-CoA), EC 4.2.1.134
   3-hydroxyoctadecanoyl-CoA <=> H2O + trans-octadec-2-enoyl-CoA  (endoplasmic reticulum membrane)
   Genes: PHS1 [W0T8S9_KLUMD]

31. trans-2-enoyl-CoA reductase (n-C18:0CoA), EC 1.3.1.93
   H+ + NADPH + trans-octadec-2-enoyl-CoA => stearoyl-CoA + NADP(+)  (endoplasmic reticulum membrane)
   Genes: TSC13 [W0T472_KLUMD]

32. elongase II or III (3-oxoicosanoyl-CoA), EC 2.3.1.199
   malonyl-CoA + H+ + stearoyl-CoA => CO2 + CoA + 3-oxoicosanoyl-CoA  (endoplasmic reticulum membrane)
   Genes: ELO2 [W0T4N5_KLUMD] or ELO3 [W0TBZ3_KLUMD]

33. B-ketoacyl-CoA reductase (3-hydroxyicosanoyl-CoA), EC 1.1.1.330
   H+ + 3-oxoicosanoyl-CoA + NADPH => NADP(+) + 3-hydroxyicosanoyl-CoA  (endoplasmic reticulum membrane)
   Genes: IFA38 [W0T7P9_KLUMD]

34. B-hydroxyacyl-CoA dehydratase (trans-icos-2-enoyl-CoA), EC 4.2.1.134
   3-hydroxyicosanoyl-CoA <=> H2O + trans-icos-2-enoyl-CoA  (endoplasmic reticulum membrane)
   Genes: PHS1 [W0T8S9_KLUMD]

35. trans-2-enoyl-CoA reductase (n-C20:0CoA), EC 1.3.1.93
   H+ + NADPH + trans-icos-2-enoyl-CoA => icosanoyl-CoA + NADP(+)  (endoplasmic reticulum membrane)
   Genes: TSC13 [W0T472_KLUMD]

36. elongase II or III (3-oxodocosanoyl-CoA), EC 2.3.1.199
   malonyl-CoA + H+ + icosanoyl-CoA => CO2 + CoA + 3-oxodocosanoyl-CoA  (endoplasmic reticulum membrane)
   Genes: ELO2 [W0T4N5_KLUMD] or ELO3 [W0TBZ3_KLUMD]

37. B-ketoacyl-CoA reductase (3-hydroxydocosanoyl-CoA), EC 1.1.1.330
   H+ + 3-oxodocosanoyl-CoA + NADPH => NADP(+) + 3-hydroxydocosanoyl-CoA  (endoplasmic reticulum membrane)
   Genes: IFA38 [W0T7P9_KLUMD]

38. B-hydroxyacyl-CoA dehydratase (trans-docos-2-enoyl-CoA), EC 4.2.1.134
   3-hydroxydocosanoyl-CoA <=> H2O + trans-docos-2-enoyl-CoA  (endoplasmic reticulum membrane)
   Genes: PHS1 [W0T8S9_KLUMD]

39. trans-2-enoyl-CoA reductase (n-C22:0CoA), EC 1.3.1.93
   H+ + NADPH + trans-docos-2-enoyl-CoA => docosanoyl-CoA + NADP(+)  (endoplasmic reticulum membrane)
   Genes: TSC13 [W0T472_KLUMD]

40. elongase II or III (3-oxotetracosanoyl-CoA), EC 2.3.1.199
   malonyl-CoA + H+ + docosanoyl-CoA => CO2 + CoA + 3-oxotetracosanoyl-CoA  (endoplasmic reticulum membrane)
   Genes: ELO2 [W0T4N5_KLUMD] or ELO3 [W0TBZ3_KLUMD]

41. B-ketoacyl-CoA reductase (3-hydroxytetracosanoyl-CoA), EC 1.1.1.330
   H+ + 3-oxotetracosanoyl-CoA + NADPH => NADP(+) + 3-hydroxytetracosanoyl-CoA  (endoplasmic reticulum membrane)
   Genes: IFA38 [W0T7P9_KLUMD]

42. B-hydroxyacyl-CoA dehydratase (trans-tetracos-2-enoyl-CoA), EC 4.2.1.134
   3-hydroxytetracosanoyl-CoA <=> H2O + trans-tetracos-2-enoyl-CoA  (endoplasmic reticulum membrane)
   Genes: PHS1 [W0T8S9_KLUMD]

43. trans-2-enoyl-CoA reductase (n-C24:0CoA), EC 1.3.1.93
   H+ + NADPH + trans-tetracos-2-enoyl-CoA => tetracosanoyl-CoA + NADP(+)  (endoplasmic reticulum membrane)
   Genes: TSC13 [W0T472_KLUMD]

44. elongase III (3-oxohexacosanoyl-CoA), EC 2.3.1.199
   malonyl-CoA + H+ + tetracosanoyl-CoA => CO2 + CoA + 3-oxohexacosanoyl-CoA  (endoplasmic reticulum membrane)
   Genes: ELO3 [W0TBZ3_KLUMD]

45. B-ketoacyl-CoA reductase ((S)-3-hydroxyhexacosanoyl-CoA), EC 1.1.1.330
   H+ + 3-oxohexacosanoyl-CoA + NADPH => NADP(+) + (S)-3-hydroxyhexacosanoyl-CoA  (endoplasmic reticulum membrane)
   Genes: IFA38 [W0T7P9_KLUMD]

46. B-hydroxyacyl-CoA dehydratase (trans-hexacos-2-enoyl-CoA), EC 4.2.1.134
   (S)-3-hydroxyhexacosanoyl-CoA <=> H2O + trans-hexacos-2-enoyl-CoA  (endoplasmic reticulum membrane)
   Genes: PHS1 [W0T8S9_KLUMD]

47. trans-2-enoyl-CoA reductase (n-C26:0CoA), EC 1.3.1.93
   H+ + NADPH + trans-hexacos-2-enoyl-CoA => NADP(+) + hexacosanoyl-CoA  (endoplasmic reticulum membrane)
   Genes: TSC13 [W0T472_KLUMD]

48. stearoyl-CoA desaturase (n-C18:0CoA -> n-C18:1CoA), ER membrane, EC 1.14.19.1
   H+ + stearoyl-CoA + oxygen + NADH => 2 H2O + NAD + oleoyl-CoA  (endoplasmic reticulum membrane)
   Genes: OLE1 [W0T4Z7_KLUMD]

49. palmitoyl-CoA desaturase (n-C16:0CoA -> n-C16:1CoA), ER membrane, EC 1.14.19.1
   H+ + palmitoyl-CoA + oxygen + NADH => 2 H2O + palmitoleoyl-CoA(4-) + NAD  (endoplasmic reticulum membrane)
   Genes: OLE1 [W0T4Z7_KLUMD]

50. peroxisomal acyl-CoA thioesterase (16:1), EC 3.1.2.2
   H2O + palmitoleoyl-CoA(4-) => CoA + H+ + palmitoleate  (peroxisome)
   Genes: TES1 [W0TCM8_KLUMD]

51. peroxisomal acyl-CoA thioesterase (18:1), EC 3.1.2.2
   H2O + oleoyl-CoA => CoA + H+ + oleate  (peroxisome)
   Genes: TES1 [W0TCM8_KLUMD]

52. acyl-CoA oxidase (palmitoleoyl-CoA), EC 1.3.3.6
   oxygen + palmitoleoyl-CoA(4-) => hydrogen peroxide + trans-2,cis-9-hexadecadienoyl-CoA  (peroxisome)
   Genes: POX1 [W0T7C7_KLUMD]

53. acyl-CoA oxidase (oleoyl-CoA), EC 1.3.3.6
   oleoyl-CoA + oxygen => hydrogen peroxide + trans-2,cis-9-octadecadienoyl-CoA  (peroxisome)
   Genes: POX1 [W0T7C7_KLUMD]

54. acetyl-CoA C-acyltransferase (acetyl-CoA), EC 2.3.1.16
   CoA + acetoacetyl-CoA => 2 acetyl-CoA  (peroxisome)
   Genes: POT1 [W0T6J0_KLUMD]

55. acetyl-CoA C-acyltransferase (butanoyl-CoA), EC 2.3.1.16
   CoA + 3-oxohexanoyl-CoA => acetyl-CoA + butanoyl-CoA  (peroxisome)
   Genes: POT1 [W0T6J0_KLUMD]

56. peroxisomal acyl-CoA thioesterase (4:0), EC 3.1.2.2
   H2O + butanoyl-CoA => CoA + H+ + butyrate  (peroxisome)
   Genes: TES1 [W0TCM8_KLUMD]

57. acyl-CoA oxidase (butanoyl-CoA), EC 1.3.3.6
   oxygen + butanoyl-CoA => hydrogen peroxide + but-2-enoyl-CoA  (peroxisome)
   Genes: POX1 [W0T7C7_KLUMD]

58. acetyl-CoA C-acyltransferase (hexanoyl-CoA), EC 2.3.1.16
   CoA + 3-oxooctanoyl-CoA => acetyl-CoA + hexanoyl-CoA  (peroxisome)
   Genes: POT1 [W0T6J0_KLUMD]

59. peroxisomal acyl-CoA thioesterase (6:0), EC 3.1.2.2
   H2O + hexanoyl-CoA => CoA + H+ + hexanoate  (peroxisome)
   Genes: TES1 [W0TCM8_KLUMD]

60. acyl-CoA oxidase (hexanoyl-CoA), EC 1.3.3.6
   oxygen + hexanoyl-CoA => hydrogen peroxide + trans-hex-2-enoyl-CoA  (peroxisome)
   Genes: POX1 [W0T7C7_KLUMD]

61. acetyl-CoA C-acyltransferase (stearoyl-CoA), EC 2.3.1.16
   CoA + 3-oxoicosanoyl-CoA => acetyl-CoA + stearoyl-CoA  (peroxisome)
   Genes: POT1 [W0T6J0_KLUMD]

62. acyl-CoA oxidase (octadecanoyl-CoA), EC 1.3.3.6
   oxygen + stearoyl-CoA => hydrogen peroxide + trans-octadec-2-enoyl-CoA  (peroxisome)
   Genes: POX1 [W0T7C7_KLUMD]

63. peroxisomal acyl-CoA thioesterase, EC 3.1.2.2
   H2O + stearoyl-CoA => CoA + H+ + stearate  (peroxisome)
   Genes: TES1 [W0TCM8_KLUMD]

64. acetyl-CoA C-acyltransferase (icosanoyl-CoA), EC 2.3.1.16
   CoA + 3-oxodocosanoyl-CoA => acetyl-CoA + icosanoyl-CoA  (peroxisome)
   Genes: POT1 [W0T6J0_KLUMD]

65. acyl-CoA oxidase (icosanoyl-CoA), EC 1.3.3.6
   oxygen + icosanoyl-CoA => hydrogen peroxide + trans-icos-2-enoyl-CoA  (peroxisome)
   Genes: POX1 [W0T7C7_KLUMD]

66. acetyl-CoA C-acyltransferase (docosanoyl-CoA), EC 2.3.1.16
   CoA + 3-oxotetracosanoyl-CoA => acetyl-CoA + docosanoyl-CoA  (peroxisome)
   Genes: POT1 [W0T6J0_KLUMD]

67. acyl-CoA oxidase (docosanoyl-CoA), EC 1.3.3.6
   oxygen + docosanoyl-CoA => hydrogen peroxide + trans-docos-2-enoyl-CoA  (peroxisome)
   Genes: POX1 [W0T7C7_KLUMD]

68. acetyl-CoA C-acyltransferase (cis-tetradec-7-enoyl-CoA), EC 2.3.1.16
   CoA + 3-oxo-cis-hexadec-9-enoyl-CoA => acetyl-CoA + cis-tetradec-7-enoyl-CoA  (peroxisome)
   Genes: POT1 [W0T6J0_KLUMD]

69. acyl-CoA oxidase (cis-tetradec-7-enoyl-CoA), EC 1.3.3.6
   oxygen + cis-tetradec-7-enoyl-CoA => hydrogen peroxide + trans-2,cis-7-tetradecadienoyl-CoA  (peroxisome)
   Genes: POX1 [W0T7C7_KLUMD]

70. acetyl-CoA C-acyltransferase (cis-dodec-5-enoyl-CoA), EC 2.3.1.16
   CoA + 3-oxo-cis-tetradec-7-enoyl-CoA => acetyl-CoA + cis-dodec-5-enoyl-CoA  (peroxisome)
   Genes: POT1 [W0T6J0_KLUMD]

71. acyl-CoA oxidase (cis-dodec-5-enoyl-CoA), EC 1.3.3.6
   oxygen + cis-dodec-5-enoyl-CoA => hydrogen peroxide + trans-2,cis-5-dodecadienoyl-CoA  (peroxisome)
   Genes: POX1 [W0T7C7_KLUMD]

72. acetyl-CoA C-acyltransferase (cis-dec-3-enoyl-CoA), EC 2.3.1.16
   CoA + 3-oxo-cis-dodec-5-enoyl-CoA => acetyl-CoA + cis-dec-3-enoyl-CoA  (peroxisome)
   Genes: POT1 [W0T6J0_KLUMD]

73. acetyl-CoA C-acyltransferase (cis-hexadec-7-enoyl-CoA), EC 2.3.1.16
   CoA + 3-oxo-cis-octadec-9-enoyl-CoA => acetyl-CoA + cis-hexadec-7-enoyl-CoA  (peroxisome)
   Genes: POT1 [W0T6J0_KLUMD]

74. acyl-CoA oxidase (cis-hexadec-7-enoyl-CoA), EC 1.3.3.6
   oxygen + cis-hexadec-7-enoyl-CoA => hydrogen peroxide + trans-2,cis-7-hexadecadienoyl-CoA  (peroxisome)
   Genes: POX1 [W0T7C7_KLUMD]

75. acetyl-CoA C-acyltransferase (cis-tetradec-5-enoyl-CoA), EC 2.3.1.16
   CoA + 3-oxo-cis-hexadec-7-enoyl-CoA => acetyl-CoA + cis-tetradec-5-enoyl-CoA  (peroxisome)
   Genes: POT1 [W0T6J0_KLUMD]

76. acyl-CoA oxidase (cis-tetradec-5-enoyl-CoA), EC 1.3.3.6
   oxygen + cis-tetradec-5-enoyl-CoA => hydrogen peroxide + trans-2,cis-5-tetradecadienoyl-CoA  (peroxisome)
   Genes: POX1 [W0T7C7_KLUMD]

77. acetyl-CoA C-acyltransferase (cis-dodec-3-enoyl-CoA), EC 2.3.1.16
   CoA + 3-oxo-cis-tetradec-5-enoyl-CoA => acetyl-CoA + cis-dodec-3-enoyl-CoA  (peroxisome)
   Genes: POT1 [W0T6J0_KLUMD]

Genes: POT1, POX1, TES1, OAR1, ELO2, ELO3, IFA38, PHS1, TSC13, OLE1

Subsystem: Biosynthesis of unsaturated fatty acids